pentose phosphate pathway (partial)

Organism: Sorghum bicolor
Source: SorghumCyc 1.0.1 (computationally predicted pathway/genome database)

Identifier: P21-PWY
Synonyms: pentose phosphate pathway, Mycoplasma pneumonia
Pathway class: Pentose Phosphate Pathways
Linked pathways: D-glyceraldehyde-3-phosphate -> glycolysis I
Expected taxonomic range: Bacteria
Evidence: computational

Steps:
1. D-ribulose-5-phosphate => D-xylulose-5-phosphate (EC 5.1.3.1; RIBULP3EPIM-RXN)
   enzyme: ribulose-phosphate 3-epimerase, chloroplast precursor, putative, expressed, encoded by Sb02g029250.1 (SB02G029250.1), Sb01g045920.1 (SB01G045920.1), Sb01g045920.2 (SB01G045920.2), Sb01g045920.3 (SB01G045920.3)
2. D-ribose-5-phosphate + D-xylulose-5-phosphate => D-sedoheptulose-7-phosphate + D-glyceraldehyde-3-phosphate (EC 2.2.1.1; 1TRANSKETO-RXN)
   enzyme: transketolase, encoded by Sb10g002960.1 (SB10G002960.1), Sb09g020140.1 (SB09G020140.1), Sb02g005410.1 (SB02G005410.1), Sb02g005380.1 (SB02G005380.1)
   enzyme: transketolase, chloroplast precursor, putative, expressed, encoded by Sb10g002220.1 (SB10G002220.1), Sb10g002250.1 (SB10G002250.1), Sb09g005230.1 (SB09G005230.1), Sb06g004280.1 (SB06G004280.1)
3. D-erythrose-4-phosphate + D-xylulose-5-phosphate => fructose-6-phosphate + D-glyceraldehyde-3-phosphate (EC 2.2.1.1; 2TRANSKETO-RXN)
   enzyme: transketolase, encoded by Sb10g002960.1 (SB10G002960.1), Sb09g020140.1 (SB09G020140.1), Sb02g005410.1 (SB02G005410.1), Sb02g005380.1 (SB02G005380.1)
   enzyme: transketolase, chloroplast precursor, putative, expressed, encoded by Sb10g002220.1 (SB10G002220.1), Sb10g002250.1 (SB10G002250.1), Sb09g005230.1 (SB09G005230.1), Sb06g004280.1 (SB06G004280.1)

Genes (12): Sb02g029250.1, Sb01g045920.1, Sb01g045920.2, Sb01g045920.3, Sb10g002960.1, Sb09g020140.1, Sb02g005410.1, Sb02g005380.1, Sb10g002220.1, Sb10g002250.1, Sb09g005230.1, Sb06g004280.1
